Organism: Mucilaginibacter xinganensis. Proteins placed by automatic annotation (unreviewed entries).

Member: beta-ketoacyl-[acyl-carrier-protein] synthase III (EC 2.3.1.180). Genes: fabH (MuYL_0753, A0A223NS11), fabH (MuYL_0754, A0A223NSJ6)
  malonyl-[ACP] + acetyl-CoA + H(+) = 3-oxobutanoyl-[ACP] + CO2 + CoA [RHEA:12080]
Member: 3-oxoacyl-[acyl-carrier-protein] reductase (EC 1.1.1.100). Genes: MuYL_3833 (A0A223P1M6)
  a (3R)-hydroxyacyl-[ACP] + NADP(+) = a 3-oxoacyl-[ACP] + NADPH + H(+) [RHEA:17397]
Member: beta-ketoacyl-[acyl-carrier-protein] synthase I (EC 2.3.1.41); beta-ketoacyl-[acyl-carrier-protein] synthase II (EC 2.3.1.179). Genes: MuYL_4633 (A0A223P368)
  a fatty acyl-[ACP] + malonyl-[ACP] + H(+) = a 3-oxoacyl-[ACP] + holo-[ACP] + CO2 [RHEA:22836]
  (9Z)-hexadecenoyl-[ACP] + malonyl-[ACP] + H(+) = 3-oxo-(11Z)-octadecenoyl-[ACP] + holo-[ACP] + CO2 [RHEA:55040]
Other members. Genes: MuYL_0752 (A0A223NRZ3), acpP (MuYL_4634, A0A223P339)

Pathway: fatty acid biosynthesis (lipid metabolism) in Mucilaginibacter xinganensis.
